External stimuli response > pathogen > defense mechanisms > WRKY33-dependent plant immunity > transcription factor (WRKY33)
Oryza sativa ssp. japonica, MapMan bin assignment (PLAZA 5.0)

Identifier: 26.9.3.3.1
Parent bin: External stimuli response > pathogen > defense mechanisms > WRKY33-dependent plant immunity

Genes assigned to this bin (3):
- LOC4338474 (probable WRKY transcription factor 26)
- LOC4339092 (WRKY transcription factor WRKY24)
- LOC4327518 (WRKY transcription factor WRKY24-like)
